Butanoate metabolism in Lederbergia lenta

Class: Lipid metabolism. Proteins placed by automatic annotation (unreviewed entries).

Other members. Genes: hbd (NCTC4824_03906, A0A2X4WGA6)
